Organism: Bradyrhizobium retamae. Proteins placed by automatic annotation (unreviewed entries).

Member: 3-hydroxyisobutyrate dehydrogenase (EC 1.1.1.31). Genes: CQ13_08005 (A0A0R3MIQ6)
  3-hydroxy-2-methylpropanoate + NAD(+) = 2-methyl-3-oxopropanoate + NADH + H(+) [RHEA:17681]

Pathway: L-valine degradation (amino-acid degradation) in Bradyrhizobium retamae.
